# RNA processing > RNA modification > tRNA methylation > tRNA adenosine-methyltransferase (TRM13)

Organism: Triticum aestivum
Source: MapMan bin assignment (PLAZA 5.0)

Genes assigned to this bin (3):
- LOC123087791 (tRNA:m(4)X modification enzyme TRM13)
- LOC123123625 (tRNA:m(4)X modification enzyme TRM13)
- LOC123114136 (tRNA:m(4)X modification enzyme TRM13)

Identifier: 16.5.7.12
Parent bin: RNA processing > RNA modification > tRNA methylation
